Pathway: Homologous recombination - Chitinophaga sancti
KEGG pathway csac03440
Organism: Chitinophaga sancti (Prokaryotes > Bacteria > Bacteroidota > Chitinophaga)
The steps and any description are KEGG's general ones. This genome's genes are matched to them by orthology.
Class: Genetic Information Processing > Replication and repair

Genes:
- recJ (SIO70_31800): single-stranded-DNA-specific exonuclease RecJ [K07462; EC 3.1.-.-]
- SIO70_05935: single-stranded DNA-binding protein [K03111]
- SIO70_26415: single-stranded DNA-binding protein [K03111]
- ssb (SIO70_29170): single-stranded DNA-binding protein [K03111]
- recF (SIO70_17085): DNA replication and repair protein RecF [K03629]
- recO (SIO70_03750): DNA repair protein RecO [K03584]
- recR (SIO70_05740): recombination mediator RecR [K06187]
- recA (SIO70_05545): recombinase RecA [K03553]
- polA (SIO70_04925): DNA polymerase I [K02335; EC 2.7.7.7]
- ruvA (SIO70_31595): Holliday junction branch migration protein RuvA [K03550]
- ruvB (SIO70_07550): Holliday junction branch migration DNA helicase RuvB [K03551; EC 5.6.2.4]
- ruvC (SIO70_07510): crossover junction endodeoxyribonuclease RuvC [K01159; EC 3.1.21.10]
- recG (SIO70_31415): ATP-dependent DNA helicase RecG [K03655; EC 5.6.2.4]
- dnaE (SIO70_18240): DNA polymerase III subunit alpha [K02337; EC 2.7.7.7]
- dnaE (SIO70_18580): DNA polymerase III subunit alpha [K02337; EC 2.7.7.7]
- dnaN (SIO70_04490): DNA polymerase III subunit beta [K02338; EC 2.7.7.7]
- SIO70_32240: DNA polymerase III subunit gamma/tau [K02343; EC 2.7.7.7]
- holA (SIO70_29045): DNA polymerase III subunit delta [K02340; EC 2.7.7.7]
- SIO70_05645: hypothetical protein [K02341; EC 2.7.7.7]
- SIO70_12655: 3'-5' exonuclease [K02342; EC 2.7.7.7]
- SIO70_16900: exonuclease domain-containing protein [K02342; EC 2.7.7.7]
- priA (SIO70_29315): primosomal protein N' [K04066; EC 5.6.2.4]
